# A6HAP3
Organism: Rattus norvegicus (translated from human by orthology)
Identifier: A6HAP3

Regulation collected from pathway and interaction resources:
A0A0G2JSI8 regulates transcription of A6HAP3 [HTRIdb; PMID 20610535]
Foxp3 regulates transcription of A6HAP3 [HTRIdb; PMID 20554955]
Binding partners, no direction known: A6IXY6 [HINT, HuRI; PMID 33961781]; Tcf12 [HINT, HuRI; PMID 33961781]